EMBL GEMs Deinococcus swuensis DY59: Exchange and demand reactions
Organism: Deinococcus swuensis DY59
149 reactions.

Boundary reactions, extracellular space, both ways: D-Glucose; H2O; 2',3'-Cyclic AMP; 2',3'-Cyclic CMP; 2',3'-Cyclic GMP; 2',3'-Cyclic UMP; Meso-2,6-Diaminoheptanedioate; H+; 2 Hydroxymethyl phenol; 2-Phosphoglycolate; L-Leucine; 3'-AMP; 3'-cmp; 3'-GMP; 3 Hydroxyphenylacetic acid; L-alanine-D-glutamate-meso-2,6-diaminoheptanedioate; 3'-UMP; 4-Aminobenzoate; L-Alanine; Chloride; L-alanine-D-glutamate-meso-2,6-diaminoheptanedioate-D-alanine; Dextrin; L-Arabinose; Acetoacetate; Acetaldehyde; Choline; Phosphate; Riboflavin; Adenosine; Inosine; Ammonium; D-Alanyl-D-alanine; D-Alanine; L-Glutamine; L-Threonine; AMP; Cys-Gly; Maltose; Maltotriose; N-Acetyl-D-glucosamine(anhydrous)N-Acetylmuramic acid; D Arabinose; Fe3+; Arbutin; Potassium; Beta-Alanine; Cellobiose; Butanesulfonate; Butyrate (n-C4:0); Benzoate; Calcium; Citrate; Magnesium; Mn2+; Co2+; Zinc; Succinate; CMP; CO2; Coenzyme A; Cu2+; O2; L-Glutamate; Cytidine; Diacetyl; DAMP; Decanoate (n-C10:0); DCMP; Deoxycytidine; DGMP; Deoxyguanosine; Deoxyribose; DTMP; Ethanesulfonate; Fe2+; Fe-enterobactin; D-Glucose 1-phosphate; Sn-Glycero-3-phosphocholine; Sn-Glycero-3-phosphoethanolamine; D-Galactose; D-Galactonate; D-Glucuronate; Beta-1,3/1,4-glucan (Barley, n=6, Glc beta1->3,4 Glc); Beta-1,3/1,4-glucan (Barley, n=4, Glc beta1->3,4 Glc); Glycerol 3-phosphate; Glycine betaine; GMP; Guanosine; Hydrogen sulfide; Hexanesulfonate; 4-Hydroxyphenylacetate; Hydroquinone; Taurine; Indole 3 acetaldehyde; L-Isoleucine; IMP; Myo-Inositol; Isethionate; Lactose; Laminaribiose; Maltoheptaose; Maltotetraose; Two linked disacharide pentapeptide murein units (uncrosslinked, middle of chain); Two disacharide linked murein units, pentapeptide crosslinked tetrapeptide (A2pm->D-ala) (middle of chain); Two disacharide linked murein units, pentapeptide corsslinked tripeptide (A2pm->A2pm) (middle of chain); Three linked disacharide pentapeptide murein units (uncrosslinked, middle of chain); Three disacharide linked murein units (pentapeptide crosslinked tetrapeptide (A2pm->D-ala) tetrapeptide corsslinked tetrapeptide (A2pm->D-ala)) (middle of chain); Melibiose; Undecaprenyl-diphospho-N-acetylmuramoyl-(N-acetylglucosamine)-L-ala-D-glu-meso-2,6-diaminopimeloyl-D-ala-D-ala; Undecaprenyl diphosphate; UMP; Nitrate; Nitric oxide; Uridine; Undecaprenyl diphosphate galactose-rhamnose-mannose-abequose-acetyl; Octanoate (n-C8:0); Phenylacetic acid; Phthiocerol dimycocerosate A (Mtb); (R)-Pantothenate; L-Prolinylglycine; O-Phospho-L-serine; Pyridoxine; Sulfate; Urate; L-Valine; Raffinose; Ribitol; Spermidine; D-Ribose; Salmochelin-S4; Salicin; Sulfur; Sulfoacetate; Thiamin; Thymidine; Thymine; Trehalose; Undecaprenyl phosphate; Xanthine; Xanthosine 5'-phosphate; Xanthosine; Xylan (4 backbone units, 1 glcur side chain); Xylotriose; D-Xylose; Xylobiose.
Boundary reactions, cytosol, leaves the system: 5'-deoxyribose; Heme O; Lipoate (protein bound); (2R,4S)-2-methyl-2,3,3,4-tetrahydroxytetrahydrofuran; Siroheme.